Organism: Alteraurantiacibacter buctensis. Proteins placed by automatic annotation (unreviewed entries).

Sub-pathway: (S)-dihydroorotate from bicarbonate
Step 1 of 3: carbamoyl-phosphate synthase (glutamine-hydrolyzing) (EC 6.3.5.5); glutaminase (EC 3.5.1.2). Genes: carA (GRI99_08685, A0A844YTS0)
  hydrogencarbonate + L-glutamine + 2 ATP + H2O = carbamoyl phosphate + L-glutamate + 2 ADP + phosphate + 2 H(+) [RHEA:18633]
  L-glutamine + H2O = L-glutamate + NH4(+) [RHEA:15889]
Step 1 of 3: carbamoyl-phosphate synthase (glutamine-hydrolyzing) (EC 6.3.5.5); carbamoyl-phosphate synthase (ammonia) (EC 6.3.4.16). Genes: carB (GRI99_08695, A0A844Z039)
  hydrogencarbonate + L-glutamine + 2 ATP + H2O = carbamoyl phosphate + L-glutamate + 2 ADP + phosphate + 2 H(+) [RHEA:18633]
  hydrogencarbonate + NH4(+) + 2 ATP = carbamoyl phosphate + 2 ADP + phosphate + 2 H(+) [RHEA:18029]
Step 2 of 3: aspartate carbamoyltransferase (EC 2.1.3.2). Genes: pyrB (GRI99_16735, A0A844Z218)
  carbamoyl phosphate + L-aspartate = N-carbamoyl-L-aspartate + phosphate + H(+) [RHEA:20013]
Step 3 of 3: dihydroorotase (EC 3.5.2.3). Genes: pyrC (GRI99_06575, A0A844Z019)
  (S)-dihydroorotate + H2O = N-carbamoyl-L-aspartate + H(+) [RHEA:24296]

Sub-pathway: orotate from (S)-dihydroorotate (quinone route)
Step 1 of 1: dihydroorotate dehydrogenase (quinone) (EC 1.3.5.2). Genes: pyrD (GRI99_02390, A0A844YSF2)
  (S)-dihydroorotate + a quinone = orotate + a quinol [RHEA:30187]

Sub-pathway: UMP from orotate
Step 1 of 2: orotate phosphoribosyltransferase (EC 2.4.2.10). Genes: pyrE (GRI99_06450, A0A844YWE3)
  orotidine 5'-phosphate + diphosphate = orotate + 5-phospho-alpha-D-ribose 1-diphosphate [RHEA:10380]
Step 2 of 2: orotidine-5'-phosphate decarboxylase (EC 4.1.1.23). Genes: pyrF (GRI99_07600, A0A844YWT2)
  orotidine 5'-phosphate + H(+) = UMP + CO2 [RHEA:11596]

Pathway: UMP biosynthesis via de novo pathway (pyrimidine metabolism) in Alteraurantiacibacter buctensis.
